# Hormone signaling - Haliotis asinina (tropical abalone)
KEGG pathway hasi04081
Organism: Haliotis asinina (tropical abalone) (Eukaryotes > Animals > other Protostomes > Mollusks)
Derived from the reference map by orthology, which does not show that the pathway is active here.
Only part of this genome's gene assignments is listed here.
Class: Environmental Information Processing > Signaling molecules and interaction

## Interactions and regulation (reference wiring, genes placed by orthology)
137257844 [TRHR]/137295538 [TRHR]/137296879 [TRHR] activates 137259941 [GNAQ]/137268947 [GNB1]/137278389 [GNB5].
Urodilatin activates 137259564 [NPR1] group (137259564 [NPR1], 137259779 [NPR1], 137261424 [NPR1], 137261874 [NPR1], 137281478 [NPR1]).
137259564 [NPR1] group activates 3',5'-Cyclic GMP.
3',5'-Cyclic GMP activates 137284908 [PRKG1].
137265958 [SSTR4]/137296266 [SSTR4] activates 137295544 [GNAI] group (137295544 [GNAI], 137258283 [GNAO], 137268947 [GNB1], 137278389 [GNB5]).
137295544 [GNAI] group inhibits 137255951 [ADCY1] group (137255951 [ADCY1], 137257670 [ADCY2], 137276744 [ADCY3], 137255717 [ADCY5], 137274263 [ADCY9]).
137255951 [ADCY1] group activates 3',5'-Cyclic AMP.
3',5'-Cyclic AMP activates 137291747 [PKA].
137276712 [GNRHR] group (137276712 [GNRHR], 137277028 [GNRHR], 137277029 [GNRHR], 137277030 [GNRHR], 137277032 [GNRHR], 137278379 [GNRHR], 137278380 [GNRHR], 137278381 [GNRHR], 137279190 [GNRHR], 137279211 [GNRHR]) activates 137259941 [GNAQ]/137268947 [GNB1]/137278389 [GNB5] and 137298945 [GNAS]/137268947 [GNB1]/137278389 [GNB5].
137298945 [GNAS]/137268947 [GNB1]/137278389 [GNB5] activates 137255951 [ADCY1] group.
137255409 [CRHR2]/137256015 [CRHR2] activates 137259941 [GNAQ]/137268947 [GNB1]/137278389 [GNB5], 137295544 [GNAI] group and 137298945 [GNAS]/137268947 [GNB1]/137278389 [GNB5].
L-Noradrenaline/L-Adrenaline activates 137283385 [ADRA1A]/137286683 [ADRA1A]/137265528 [ADRA1B], 137265864 [ADRA2A] group (137265864 [ADRA2A], 137276773 [ADRA2A], 137277973 [ADRA2A], 137278145 [ADRA2A], 137297239 [ADRA2A], 137297839 [ADRA2A], 137277907 [ADRA2B], 137293502 [ADRA2B], 137260760 [ADRA2C]) and 137286149 [ADRB1] group (137286149 [ADRB1], 137296339 [ADRB1], 137297367 [ADRB1], 137297730 [ADRB1], 137294997 [ADRB2], 137296471 [ADRB2]).
137286149 [ADRB1] group activates 137298945 [GNAS]/137268947 [GNB1]/137278389 [GNB5] and 137295544 [GNAI] group.
137265864 [ADRA2A] group activates 137295544 [GNAI] group.
137283385 [ADRA1A]/137286683 [ADRA1A]/137265528 [ADRA1B] activates 137259941 [GNAQ]/137268947 [GNB1]/137278389 [GNB5].
137261215 [NPR2] activates 3',5'-Cyclic GMP.
137276770 [HCRTR1] group (137276770 [HCRTR1], 137276771 [HCRTR1], 137258074 [HCRTR2], 137268613 [HCRTR2], 137274278 [HCRTR2], 137276740 [HCRTR2], 137276816 [HCRTR2], 137276881 [HCRTR2], 137277189 [HCRTR2], 137277190 [HCRTR2], 137277885 [HCRTR2], 137277954 [HCRTR2], 137278703 [HCRTR2], 137278704 [HCRTR2], 137278826 [HCRTR2], 137278827 [HCRTR2], 137278829 [HCRTR2], 137278888 [HCRTR2], 137279265 [HCRTR2], 137283602 [HCRTR2], 137290586 [HCRTR2], 137290822 [HCRTR2], 137290861 [HCRTR2], 137290950 [HCRTR2], 137291217 [HCRTR2], 137291633 [HCRTR2], 137291755 [HCRTR2], 137291776 [HCRTR2], 137294044 [HCRTR2], 137297032 [HCRTR2]) activates 137259941 [GNAQ]/137268947 [GNB1]/137278389 [GNB5] and 137298945 [GNAS]/137268947 [GNB1]/137278389 [GNB5].
Dopamine activates 137265770 [DRD1]/137294766 [DRD1]/137296551 [DRD1], 137290375 [DRD2] and the complex of 137265770 [DRD1]/137294766 [DRD1]/137296551 [DRD1] + 137290375 [DRD2].
137290375 [DRD2] activates 137295544 [GNAI] group.
137265770 [DRD1]/137294766 [DRD1]/137296551 [DRD1] activates 137298945 [GNAS]/137268947 [GNB1]/137278389 [GNB5].
137265770 [DRD1]/137294766 [DRD1]/137296551 [DRD1] activates 137259941 [GNAQ]/137268947 [GNB1]/137278389 [GNB5].
137265770 [DRD1]/137294766 [DRD1]/137296551 [DRD1] binds 137290375 [DRD2].
137277076 [AGTR2] activates 137295544 [GNAI] group.
137265345 [AVP] activates 137276817 [AVPR1A] group (137276817 [AVPR1A], 137298288 [AVPR1A], 137298483 [AVPR1A], 137299076 [AVPR1A], 137274292 [AVPR1B]).
137276817 [AVPR1A] group activates 137298945 [GNAS]/137268947 [GNB1]/137278389 [GNB5].
137277369 [MCHR1] activates 137259941 [GNAQ]/137268947 [GNB1]/137278389 [GNB5] and 137295544 [GNAI] group.
137287186 [INS] activates 137277755 [INSR].
beta-Endorphin activates 137294308 [OPRL1].
137294308 [OPRL1] activates 137259941 [GNAQ]/137268947 [GNB1]/137278389 [GNB5] and 137295544 [GNAI] group.
137294545 [TSHR] activates 137298945 [GNAS]/137268947 [GNB1]/137278389 [GNB5] and 137259941 [GNAQ]/137268947 [GNB1]/137278389 [GNB5].
137277405 [JAK2] activates 137298454 [STAT5B].
137255359 [CALCR] group (137255359 [CALCR], 137255495 [CALCR], 137255889 [CALCR], 137256345 [CALCR]) activates 137298945 [GNAS]/137268947 [GNB1]/137278389 [GNB5].
137277021 [GHSR]/137278978 [GHSR] activates 137298945 [GNAS]/137268947 [GNB1]/137278389 [GNB5] and 137259941 [GNAQ]/137268947 [GNB1]/137278389 [GNB5].
alpha-Melanotropin/beta-Melanotropin/gamma-Melanotropin activates 137260946 [MC1R].
137260946 [MC1R] activates 137298945 [GNAS]/137268947 [GNB1]/137278389 [GNB5], 137295544 [GNAI] group and 137259941 [GNAQ]/137268947 [GNB1]/137278389 [GNB5].
Corticotropin activates 137260946 [MC1R].
3',5'-Cyclic AMP activates 137255344 [RAPGEF4].
137268111 [CCKAR] group (137268111 [CCKAR], 137268950 [CCKAR], 137272757 [CCKAR], 137272758 [CCKAR], 137273041 [CCKAR], 137273634 [CCKAR], 137276739 [CCKAR], 137276834 [CCKAR], 137278842 [CCKAR], 137278874 [CCKAR], 137287074 [CCKAR]) activates 137259941 [GNAQ]/137268947 [GNB1]/137278389 [GNB5] and 137283173 [GNA12]/137268947 [GNB1]/137278389 [GNB5].
137283173 [GNA12]/137268947 [GNB1]/137278389 [GNB5] activates 137296202 [RHOA]/137296686 [RHOA].
Triiodothyronine activates 137298289 [THRB].
Calcitonin gene-related peptide 1/Calcitonin gene-related peptide 2 activates 137255359 [CALCR] group.
137255359 [CALCR] group activates 137295544 [GNAI] group and 137259941 [GNAQ]/137268947 [GNB1]/137278389 [GNB5].
Estradiol-17beta activates 137293891 [ESR1].
137274448 [SMAD1] activates 137259229 [SMAD4].
137255761 [PTH1R] group (137255761 [PTH1R], 137256057 [PTH1R], 137256171 [PTH1R], 137256230 [PTH1R], 137256258 [PTH1R], 137256608 [PTH1R]) activates 137259941 [GNAQ]/137268947 [GNB1]/137278389 [GNB5] and 137298945 [GNAS]/137268947 [GNB1]/137278389 [GNB5].
137295553 [ADIPOR] activates 137296189 [APPL1].
137296189 [APPL1] activates 137290767 [STK11].

## Genes
137267864: phosphatidylinositol 4,5-bisphosphate 3-kinase catalytic subunit delta isoform-like [K00922; EC 2.7.1.153]
137291705: phosphatidylinositol 3-kinase regulatory subunit alpha-like isoform X1 [K02649]
137283385: adrenergic receptor alpha-1A [K04135]
137286683: adrenergic receptor alpha-1A [K04135]
137265528: adrenergic receptor alpha-1B [K04136]
137265864: adrenergic receptor alpha-2A [K04138]
137276773: adrenergic receptor alpha-2A [K04138]
137277973: adrenergic receptor alpha-2A [K04138]
137278145: adrenergic receptor alpha-2A [K04138]
137297239: adrenergic receptor alpha-2A [K04138]
137297839: adrenergic receptor alpha-2A [K04138]
137277907: adrenergic receptor alpha-2B [K04139]
137293502: adrenergic receptor alpha-2B [K04139]
137260760: adrenergic receptor alpha-2C [K04140]
137286149: adrenergic receptor beta-1 [K04141]
137296339: adrenergic receptor beta-1 [K04141]
137297367: adrenergic receptor beta-1 [K04141]
137297730: adrenergic receptor beta-1 [K04141]
137294997: adrenergic receptor beta-2 [K04142]
137296471: adrenergic receptor beta-2 [K04142]
137265770: dopamine receptor D1 [K04144]
137294766: dopamine receptor D1 [K04144]
137296551: dopamine receptor D1 [K04144]
137290375: dopamine receptor D2 [K04145]
137277076: angiotensin II receptor type 2 [K04167]
137268111: cholecystokinin A receptor [K04194]
137268950: cholecystokinin A receptor [K04194]
137272757: cholecystokinin A receptor [K04194]
137272758: cholecystokinin A receptor [K04194]
137273041: cholecystokinin A receptor [K04194]
137273634: cholecystokinin A receptor [K04194]
137276739: cholecystokinin A receptor [K04194]
137276834: cholecystokinin A receptor [K04194]
137278842: cholecystokinin A receptor [K04194]
137278874: cholecystokinin A receptor [K04194]
137287074: cholecystokinin A receptor [K04194]
137260946: melanocortin 1 receptor [K04199]
137294308: nociceptin receptor [K04216]
137265958: somatostatin receptor 4 [K04220]
137296266: somatostatin receptor 4 [K04220]
137276817: arginine vasopressin receptor 1A [K04226]
137298288: arginine vasopressin receptor 1A [K04226]
137298483: arginine vasopressin receptor 1A [K04226]
137299076: arginine vasopressin receptor 1A [K04226]
137274292: arginine vasopressin receptor 1B [K04227]
137276770: hypocretin (orexin) receptor 1 [K04238]
137276771: hypocretin (orexin) receptor 1 [K04238]
137258074: hypocretin (orexin) receptor 2 [K04239]
137268613: hypocretin (orexin) receptor 2 [K04239]
137274278: hypocretin (orexin) receptor 2 [K04239]
137276740: hypocretin (orexin) receptor 2 [K04239]
137276816: hypocretin (orexin) receptor 2 [K04239]
137276881: hypocretin (orexin) receptor 2 [K04239]
137277189: hypocretin (orexin) receptor 2 [K04239]
137277190: hypocretin (orexin) receptor 2 [K04239]
137277885: hypocretin (orexin) receptor 2 [K04239]
137277954: hypocretin (orexin) receptor 2 [K04239]
137278703: hypocretin (orexin) receptor 2 [K04239]
137278704: hypocretin (orexin) receptor 2 [K04239]
137278826: hypocretin (orexin) receptor 2 [K04239]
137278827: hypocretin (orexin) receptor 2 [K04239]
137278829: hypocretin (orexin) receptor 2 [K04239]
137278888: hypocretin (orexin) receptor 2 [K04239]
137279265: hypocretin (orexin) receptor 2 [K04239]
137283602: hypocretin (orexin) receptor 2 [K04239]
137290586: hypocretin (orexin) receptor 2 [K04239]
137290822: hypocretin (orexin) receptor 2 [K04239]
137290861: hypocretin (orexin) receptor 2 [K04239]
137290950: hypocretin (orexin) receptor 2 [K04239]
137291217: hypocretin (orexin) receptor 2 [K04239]
137291633: hypocretin (orexin) receptor 2 [K04239]
137291755: hypocretin (orexin) receptor 2 [K04239]
137291776: hypocretin (orexin) receptor 2 [K04239]
137294044: hypocretin (orexin) receptor 2 [K04239]
137297032: hypocretin (orexin) receptor 2 [K04239]
137294545: thyrotropin receptor [K04249]
137276712: gonadotropin-releasing hormone receptor [K04280]
137277028: gonadotropin-releasing hormone receptor [K04280]
137277029: gonadotropin-releasing hormone receptor [K04280]
137277030: gonadotropin-releasing hormone receptor [K04280]
137277032: gonadotropin-releasing hormone receptor [K04280]
137278379: gonadotropin-releasing hormone receptor [K04280]
137278380: gonadotropin-releasing hormone receptor [K04280]
137278381: gonadotropin-releasing hormone receptor [K04280]
137279190: gonadotropin-releasing hormone receptor [K04280]
137279211: gonadotropin-releasing hormone receptor [K04280]
137257844: thyrotropin-releasing hormone receptor [K04282]
137295538: thyrotropin-releasing hormone receptor [K04282]
137296879: thyrotropin-releasing hormone receptor [K04282]
137277021: growth hormone secretagogue receptor [K04284]
137278978: growth hormone secretagogue receptor [K04284]
137277369: melanin-concentrating hormone receptor 1 [K04320]
137291747: protein kinase A [K04345; EC 2.7.11.11]
137283173: guanine nucleotide-binding protein subunit alpha-12 [K04346]
137255344: Rap guanine nucleotide exchange factor 4 [K04351]
137277405: Janus kinase 2 [K04447; EC 2.7.10.2]
137259229: mothers against decapentaplegic homolog 4 [K04501]
137296202: ras-like GTP-binding protein RHO isoform X1 [K04513]
137296686: transforming protein RhoA-like [K04513]
137287186: con-Ins Im2-like [K04526]
137277755: insulin receptor [K04527; EC 2.7.10.1]
137258283: guanine nucleotide-binding protein G(o) subunit alpha [K04534]
137268947: guanine nucleotide-binding protein G(I)/G(S)/G(T) subunit beta-1 [K04536]
137278389: guanine nucleotide-binding protein subunit beta-5 [K04539]
137255359: calcitonin receptor [K04576]
137255495: calcitonin receptor [K04576]
137255889: calcitonin receptor [K04576]
137256345: calcitonin receptor [K04576]
137255409: corticotropin releasing hormone receptor 2 [K04579]
137256015: corticotropin releasing hormone receptor 2 [K04579]
137255761: parathyroid hormone receptor 1 [K04585]
137256057: parathyroid hormone receptor 1 [K04585]
137256171: parathyroid hormone receptor 1 [K04585]
137256230: parathyroid hormone receptor 1 [K04585]
137256258: parathyroid hormone receptor 1 [K04585]
137256608: parathyroid hormone receptor 1 [K04585]
137295544: guanine nucleotide-binding protein G(i) subunit alpha [K04630]
137298945: guanine nucleotide-binding protein G(s) subunit alpha-like [K04632]
137259941: guanine nucleotide-binding protein G(q) subunit alpha [K04634]
137298078: activin receptor type-1 [K04675; EC 2.7.11.30]
137274448: mothers against decapentaplegic homolog 1 [K04676]
137265345: arginine vasopressin [K05242]
137295553: adiponectin receptor [K07297]
137290767: serine/threonine-protein kinase 11 [K07298; EC 2.7.11.1]
137284908: cGMP-dependent protein kinase 1-like isoform X1 [K07376; EC 2.7.11.12]
137255951: adenylate cyclase 1 [K08041; EC 4.6.1.1]
137257670: adenylate cyclase 2 [K08042; EC 4.6.1.1]
137276744: adenylate cyclase 3 [K08043; EC 4.6.1.1]
137255717: adenylate cyclase 5 [K08045; EC 4.6.1.1]
137274263: adenylate cyclase 9 [K08049; EC 4.6.1.1]
137286888: monocarboxylate transporter 10-like [K08187]
137298289: thyroid hormone receptor beta [K08362]
137293891: estrogen receptor alpha [K08550]
137296189: DCC-interacting protein 13 alpha [K08733]
137293557: solute carrier organic anion transporter family, member 1C [K08747]
137298454: signal transducer and activator of transcription 5A-like [K11224]
137259564: atrial natriuretic peptide receptor 1-like [K12323; EC 4.6.1.2]
137259779: atrial natriuretic peptide receptor 1-like [K12323; EC 4.6.1.2]
137261424: atrial natriuretic peptide receptor 1-like [K12323; EC 4.6.1.2]
137261874: atrial natriuretic peptide receptor 2-like [K12323; EC 4.6.1.2]
137281478: atrial natriuretic peptide receptor 1-like [K12323; EC 4.6.1.2]
137261215: atrial natriuretic peptide receptor 2-like isoform X1 [K12324; EC 4.6.1.2]
137284864: bone morphogenetic protein receptor type-1B [K13578; EC 2.7.11.30]
137287333: insulin-like growth factor 2 [K13769]
137264811: hephaestin-like protein [K14735; EC 1.16.3.1]
